# Carotenoid biosynthesis - Mycolicibacterium frederiksbergense
KEGG pathway mfre00906
Organism: Mycolicibacterium frederiksbergense (Prokaryotes > Bacteria > Actinomycetota > Mycolicibacterium)
Projected from a reference pathway through KEGG orthologs, so not all of it need apply to this organism.
Only part of this genome's gene assignments is listed here.
Class: Metabolism > Metabolism of terpenoids and polyketides

[Zeaxanthin biosynthesis, lycopene => beta-carotene => zeaxanthin (module M01045, partly present)]
Step 1: Lycopene <=> gamma-Carotene (R05341, EC 5.5.1.19). Catalysed by lycopene beta-cyclase: EXE63_15325.
Step 2: gamma-Carotene <=> beta-Carotene (R03824, EC 5.5.1.19). Catalysed by lycopene beta-cyclase: EXE63_15325.
Step 3: beta-Carotene => beta-Cryptoxanthin. Reaction R07558.
Step 4: beta-Cryptoxanthin => Zeaxanthin. Reaction R07559.

[Further reactions]
- 15-cis-Phytoene => all-trans-Phytofluene. 15-cis-Phytoene + Acceptor <=> all-trans-Phytofluene + Reduced acceptor (R09692, EC 1.3.99.28, 1.3.99.29, 1.3.99.31). Catalysed by phytoene desaturase: crtI (EXE63_20945).
- all-trans-Phytofluene => all-trans-zeta-Carotene. all-trans-Phytofluene + Acceptor <=> all-trans-zeta-Carotene + Reduced acceptor (R04787, EC 1.3.99.28, 1.3.99.29, 1.3.99.31). Catalysed by phytoene desaturase: crtI.
- all-trans-zeta-Carotene => all-trans-Neurosporene. all-trans-zeta-Carotene + Reduced acceptor + Oxygen <=> all-trans-Neurosporene + 2 H2O + Acceptor (R04798, EC 1.3.99.26, 1.3.99.28, 1.3.99.31). Catalysed by phytoene desaturase: crtI.
- all-trans-Neurosporene => Lycopene. all-trans-Neurosporene + Reduced acceptor + Oxygen <=> Lycopene + Acceptor + 2 H2O (R04800, EC 1.3.99.26, 1.3.99.31). Catalysed by phytoene desaturase: crtI.
- delta-Carotene <=> alpha-Carotene (R06962, EC 5.5.1.19). Catalysed by lycopene beta-cyclase: EXE63_15325.
- all-trans-Neurosporene <=> beta-Zeacarotene (R04801, EC 5.5.1.19). Catalysed by lycopene beta-cyclase: EXE63_15325.
- beta-Zeacarotene <=> 7,8-Dihydro-beta-carotene (R07856, EC 5.5.1.19). Catalysed by lycopene beta-cyclase: EXE63_15325.
